Carbohydrate-active enzymes of one genome, by CAZy family (locus or protein name [GenBank protein]).
Glycoside Hydrolases (GH) in 46 proteins; GlycosylTransferases (GT) in 32 proteins; Carbohydrate Esterases (CE) in 4 proteins; Auxiliary Activitys (AA) in 1 proteins; Carbohydrate-Binding Modules (CBM) in 19 proteins

GH1
  LIGMFLNB_01932 (BglC) [CAJ1822348.1]
GH2
  LIGMFLNB_04330 (EbgA) [CAJ1915046.1]
  LIGMFLNB_00225 (LacZ) [CAJ1763374.1]
GH3
  LIGMFLNB_01696 (BglB) [CAJ1813263.1]
GH4
  LIGMFLNB_04412 (AglB) [CAJ1917652.1]
GH9
  LIGMFLNB_01277 [CAJ1797571.1]
GH13
  LIGMFLNB_04017 (NplT) [CAJ1904387.1]
  LIGMFLNB_03286 (MalS) [CAJ1874338.1]
  LIGMFLNB_01200 (Trec_2) [CAJ1794963.1]
  LIGMFLNB_03655 [CAJ1890123.1]
  LIGMFLNB_03197 (TaM) [CAJ1870811.1]
  LIGMFLNB_00508 (Trec_1) [CAJ1770957.1]
GH18+CBM5+CBM5
  LIGMFLNB_03514 [CAJ1883585.1]
GH19+CBM5
  LIGMFLNB_02210 [CAJ1832883.1]
GH20
  LIGMFLNB_01274 (ExoI) [CAJ1797446.1]
  LIGMFLNB_02916 (ChB) [CAJ1859693.1]
GH23
  LIGMFLNB_04168 (Mltf_5) [CAJ1909768.1]
  LIGMFLNB_03198 (Mltf_3) [CAJ1870860.1]
  LIGMFLNB_00543 (MltC) [CAJ1771969.1]
  LIGMFLNB_02302 (Mltf_1) [CAJ1836066.1]
  LIGMFLNB_02884 (SlT) [CAJ1858485.1]
  LIGMFLNB_02661 (Mltf_2) [CAJ1849982.1]
  LIGMFLNB_03538 (Mltf_4) [CAJ1884500.1]
GH23+CBM50
  LIGMFLNB_02878 (MltD) [CAJ1858210.1]
GH32
  LIGMFLNB_01404 (ScrB) [CAJ1802373.1]
GH36
  LIGMFLNB_02544 [CAJ1845612.1]
  LIGMFLNB_03698 [CAJ1892082.1]
GH63
  LIGMFLNB_01258 (YgjK) [CAJ1796786.1]
GH73
  LIGMFLNB_01540 (FlgJ) [CAJ1807576.1]
  LIGMFLNB_03063 [CAJ1865597.1]
GH77
  LIGMFLNB_00737 (MalQ) [CAJ1778617.1]
GH84
  LIGMFLNB_02981 [CAJ1862195.1]
GH102
  LIGMFLNB_02183 (MltA) [CAJ1831767.1]
GH103
  LIGMFLNB_01113 (Mltb_1) [CAJ1791724.1]
  LIGMFLNB_02902 (Mltb_2) [CAJ1859120.1]
  LIGMFLNB_01975 [CAJ1823813.1]
GH108
  LIGMFLNB_01776 [CAJ1816329.1]
GHnc
  LIGMFLNB_03897 [CAJ1899959.1]
  LIGMFLNB_03808 [CAJ1896553.1]
GT1
  LIGMFLNB_01089 (RebG) [CAJ1790741.1]
  LIGMFLNB_03607 [CAJ1887345.1]
GT2
  LIGMFLNB_03283 [CAJ1874210.1]
  LIGMFLNB_00977 [CAJ1786956.1]
  LIGMFLNB_04362 [CAJ1916015.1]
  LIGMFLNB_03500 (ArnC) [CAJ1882973.1]
GT4
  LIGMFLNB_01487 (PglJ) [CAJ1805539.1]
  LIGMFLNB_01490 (PglA) [CAJ1805667.1]
  LIGMFLNB_00131 (MshA) [CAJ1761083.1]
GT4+CE4
  LIGMFLNB_00132 [CAJ1761105.1]
GT5
  LIGMFLNB_00528 (GlgA) [CAJ1771500.1]
GT9
  LIGMFLNB_00093 [CAJ1760079.1]
  LIGMFLNB_04363 [CAJ1916045.1]
  LIGMFLNB_04361 (RfaF) [CAJ1915978.1]
  LIGMFLNB_00135 [CAJ1761150.1]
GT19
  LIGMFLNB_03312 (LpxB) [CAJ1875424.1]
GT25
  LIGMFLNB_00134 [CAJ1761129.1]
GT28
  LIGMFLNB_00443 (MurG) [CAJ1769054.1]
GT30
  LIGMFLNB_04360 (WaaA) [CAJ1915942.1]
GT35
  LIGMFLNB_02280 (Malp_1) [CAJ1835285.1]
GT51
  LIGMFLNB_02749 (PbpC) [CAJ1853320.1]
  LIGMFLNB_01177 (MrcA) [CAJ1794159.1]
  LIGMFLNB_00830 (MrcB) [CAJ1781969.1]
  LIGMFLNB_01969 (MtgA) [CAJ1823555.1]
GT83
  LIGMFLNB_03503 (ArnT) [CAJ1883111.1]
GT104
  LIGMFLNB_01144 [CAJ1792870.1]
GT119
  LIGMFLNB_00442 (FtsW) [CAJ1769051.1]
  LIGMFLNB_01114 (MrdB) [CAJ1791761.1]
GT121
  LIGMFLNB_00133 [CAJ1761126.1]
GT122
  LIGMFLNB_01485 (fragment) [CAJ1805451.1]
GTnc
  LIGMFLNB_03285 [CAJ1874297.1]
  LIGMFLNB_01486 [CAJ1805493.1]
CE9
  LIGMFLNB_02919 (NagA) [CAJ1859806.1]
  LIGMFLNB_03696 (AgaA) [CAJ1891995.1]
CE11
  LIGMFLNB_00448 (LpxC) [CAJ1769190.1]
AA10+CBM73
  LIGMFLNB_03902 (GbpA) [CAJ1900081.1]
CBM5+GH19+CBM73
  LIGMFLNB_03512 [CAJ1883498.1]
CBM34+GH13
  LIGMFLNB_00175 (MalZ) [CAJ1762170.1]
CBM41+CBM48+GH13
  LIGMFLNB_03882 (Glgx_3) [CAJ1899442.1]
CBM48+GH13
  LIGMFLNB_02244 (Glgx_2) [CAJ1833980.1]
  LIGMFLNB_00739 (Glgx_1) [CAJ1778693.1]
  LIGMFLNB_00738 (GlgB) [CAJ1778655.1]
CBM50
  LIGMFLNB_04275 [CAJ1913318.1]
  LIGMFLNB_03572 [CAJ1885908.1]
CBM50+CBM50
  LIGMFLNB_03673 (NlpD) [CAJ1891032.1]
CBM73+GH18+CBM5
  LIGMFLNB_00927 [CAJ1785069.1]
CBMnc
  LIGMFLNB_00086 [CAJ1759841.1]
  LIGMFLNB_03839 [CAJ1897822.1]

This is Aeromonas hydrophila isolate SMC11U.